L-asparagine biosynthesis in Paenibacillus agilis

Class: Amino-acid biosynthesis. Proteins placed by automatic annotation (unreviewed entries).

Sub-pathway: L-asparagine from L-aspartate (ammonia route)
Step 1 of 1: aspartate--ammonia ligase (EC 6.3.1.1). Genes: asnA (FPZ44_00225, A0A559J3R9)
  L-aspartate + NH4(+) + ATP = L-asparagine + AMP + diphosphate + H(+) [RHEA:11372]
